AGORA2 Paeniclostridium sordellii UMC4404: Pentose phosphate pathway
Organism: Paeniclostridium sordellii UMC4404
13 reactions and 14 genes.
Reactions are grouped by the subsystem they have in other AGORA2 strains.

1. Deoxyribokinase, EC 2.7.1.15
   ATP + 2-deoxy-D-ribose -> 2-deoxy-D-ribose 5-phosphate(2-) + ADP + H+  (cytoplasm)
   Genes: Paeniclostridium_sordellii_UMC4404__.RAST.CDS.1320 or Paeniclostridium_sordellii_UMC4404__.RAST.CDS.1617

2. 2-Deoxy-D-ribose-5-phosphate acetaldehyde-lyase, EC 4.1.2.4
   2-deoxy-D-ribose 5-phosphate(2-) <-> Acetaldehyde + Glyceraldehyde 3-phosphate  (cytoplasm)
   Genes: Paeniclostridium_sordellii_UMC4404__.RAST.CDS.2243 or Paeniclostridium_sordellii_UMC4404__.RAST.CDS.1723

3. Transaldolase, EC 2.2.1.2
   Glyceraldehyde 3-phosphate + Sedoheptulose 7-phosphate <-> D-Erythrose 4-phosphate + D-Fructose 6-phosphate  (cytoplasm)
   Genes: Paeniclostridium_sordellii_UMC4404__.RAST.CDS.1720 or Paeniclostridium_sordellii_UMC4404__.RAST.CDS.3456

4. Sedoheptulose 1,7-bisphosphate D-glyceraldehyde-3-phosphate-lyase, EC 4.1.2.13
   Sedoheptulose 1,7-bisphosphate <-> Dihydroxyacetone phosphate + D-Erythrose 4-phosphate  (cytoplasm)
   Genes: Paeniclostridium_sordellii_UMC4404__.RAST.CDS.3037

5. Transketolase, EC 2.2.1.1
   D-Erythrose 4-phosphate + D-xylulose 5-phosphate(2-) <-> D-Fructose 6-phosphate + Glyceraldehyde 3-phosphate  (cytoplasm)
   Genes: Paeniclostridium_sordellii_UMC4404__.RAST.CDS.3427 or Paeniclostridium_sordellii_UMC4404__.RAST.CDS.3428

6. Transketolase, EC 2.2.1.1
   alpha-D-Ribose 5-phosphate + D-xylulose 5-phosphate(2-) <-> Glyceraldehyde 3-phosphate + Sedoheptulose 7-phosphate  (cytoplasm)
   Genes: Paeniclostridium_sordellii_UMC4404__.RAST.CDS.3427 or Paeniclostridium_sordellii_UMC4404__.RAST.CDS.3428

7. ATPSedoheptulose 7-phosphate 1-phosphotransferase, EC 2.7.1.11
   ATP + Sedoheptulose 7-phosphate -> ADP + H+ + Sedoheptulose 1,7-bisphosphate  (cytoplasm)
   Genes: Paeniclostridium_sordellii_UMC4404__.RAST.CDS.2879

8. 2-Deoxy-D-Ribose 1-Phosphate 1, 5-Phosphomutase Ec:5.4.2.7
   2-Deoxy-D-ribose 1-phosphate <-> 2-deoxy-D-ribose 5-phosphate(2-)  (cytoplasm)
   Genes: Paeniclostridium_sordellii_UMC4404__.RAST.CDS.2369

9. Phosphopentomutase, EC 5.4.2.-, 5.4.2.2, 5.4.2.7
   alpha-D-Ribose 1-phosphate <-> alpha-D-Ribose 5-phosphate  (cytoplasm)
   Genes: Paeniclostridium_sordellii_UMC4404__.RAST.CDS.2369

10. Phosphoribosylpyrophosphate Synthetase, EC 2.7.6.1
   ATP + alpha-D-Ribose 5-phosphate <-> AMP + H+ + 5-Phospho-alpha-D-ribose 1-diphosphate  (cytoplasm)
   Genes: Paeniclostridium_sordellii_UMC4404__.RAST.CDS.3484

11. Ribose-5-Phosphate Isomerase, EC 5.3.1.6
   alpha-D-Ribose 5-phosphate <-> D-ribulose 5-phosphate(2-)  (cytoplasm)
   Genes: Paeniclostridium_sordellii_UMC4404__.RAST.CDS.3446

12. Ribulose 5-Phosphate 3-Epimerase, EC 5.1.3.1
   D-ribulose 5-phosphate(2-) <-> D-xylulose 5-phosphate(2-)  (cytoplasm)
   Genes: Paeniclostridium_sordellii_UMC4404__.RAST.CDS.2317

13. Ribokinase, EC 2.7.1.15
   ATP + D-ribose -> ADP + H+ + alpha-D-Ribose 5-phosphate  (cytoplasm)
   Genes: Paeniclostridium_sordellii_UMC4404__.RAST.CDS.1320 or Paeniclostridium_sordellii_UMC4404__.RAST.CDS.1617

Genes: Paeniclostridium_sordellii_UMC4404__.RAST.CDS.1320, Paeniclostridium_sordellii_UMC4404__.RAST.CDS.1617, Paeniclostridium_sordellii_UMC4404__.RAST.CDS.2243, Paeniclostridium_sordellii_UMC4404__.RAST.CDS.1723, Paeniclostridium_sordellii_UMC4404__.RAST.CDS.3037, Paeniclostridium_sordellii_UMC4404__.RAST.CDS.2879, Paeniclostridium_sordellii_UMC4404__.RAST.CDS.2369, Paeniclostridium_sordellii_UMC4404__.RAST.CDS.3484, Paeniclostridium_sordellii_UMC4404__.RAST.CDS.2317, Paeniclostridium_sordellii_UMC4404__.RAST.CDS.3446, Paeniclostridium_sordellii_UMC4404__.RAST.CDS.1720, Paeniclostridium_sordellii_UMC4404__.RAST.CDS.3456, Paeniclostridium_sordellii_UMC4404__.RAST.CDS.3427, Paeniclostridium_sordellii_UMC4404__.RAST.CDS.3428